Ectoine biosynthesis in Komagataeibacter saccharivorans

Class: Amine and polyamine biosynthesis. Proteins placed by automatic annotation (unreviewed entries).

Sub-pathway: L-ectoine from L-aspartate 4-semialdehyde
Step 3 of 3: ectoine synthase (EC 4.2.1.108). Genes: ectC (CD178_02516, A0A347WEH0)
  (2S)-4-acetamido-2-aminobutanoate = L-ectoine + H2O [RHEA:17281]
